# Fatty acid biosynthesis - Microbacterium caowuchunii
KEGG pathway mcaw00061
Organism: Microbacterium caowuchunii (Prokaryotes > Bacteria > Actinomycetota > Microbacterium)
Genes are placed on KEGG's reference pathway by orthology. The organism may not use every step.
Class: Metabolism > Lipid metabolism

## Reactions
Acetoacetyl-[acp] <=> (3R)-3-Hydroxybutanoyl-[acyl-carrier protein]. (3R)-3-Hydroxybutanoyl-[acyl-carrier protein] + NADP+ <=> Acetoacetyl-[acp] + NADPH + H+ (R04533, EC 1.1.1.100). Catalysed by 3-oxoacyl-[acyl-carrier protein] reductase: F6J84_07390, F6J84_09685, F6J84_14080, F6J84_14655.
3-Oxohexanoyl-[acp] <=> (3R)-3-Hydroxyhexanoyl-[acyl-carrier protein]. (3R)-3-Hydroxyhexanoyl-[acyl-carrier protein] + NADP+ <=> 3-Oxohexanoyl-[acp] + NADPH + H+ (R04953, EC 1.1.1.100). Catalysed by 3-oxoacyl-[acyl-carrier protein] reductase: F6J84_07390, F6J84_09685, F6J84_14080, F6J84_14655.
3-Oxooctanoyl-[acp] <=> (3R)-3-Hydroxyoctanoyl-[acyl-carrier protein]. (3R)-3-Hydroxyoctanoyl-[acyl-carrier protein] + NADP+ <=> 3-Oxooctanoyl-[acp] + NADPH + H+ (R04536, EC 1.1.1.100). Catalysed by 3-oxoacyl-[acyl-carrier protein] reductase: F6J84_07390, F6J84_09685, F6J84_14080, F6J84_14655.
3-Oxodecanoyl-[acp] <=> (3R)-3-Hydroxydecanoyl-[acyl-carrier protein]. (3R)-3-Hydroxydecanoyl-[acyl-carrier protein] + NADP+ <=> 3-Oxodecanoyl-[acp] + NADPH (R04534, EC 1.1.1.100). Catalysed by 3-oxoacyl-[acyl-carrier protein] reductase: F6J84_07390, F6J84_09685, F6J84_14080, F6J84_14655.
3-Oxododecanoyl-[acp] <=> (3R)-3-Hydroxydodecanoyl-[acyl-carrier protein]. (3R)-3-Hydroxydodecanoyl-[acyl-carrier protein] + NADP+ <=> 3-Oxododecanoyl-[acp] + NADPH + H+ (R04964, EC 1.1.1.100). Catalysed by 3-oxoacyl-[acyl-carrier protein] reductase: F6J84_07390, F6J84_09685, F6J84_14080, F6J84_14655.
3-Oxotetradecanoyl-[acp] <=> (3R)-3-Hydroxytetradecanoyl-[acyl-carrier protein]. (3R)-3-Hydroxytetradecanoyl-[acyl-carrier protein] + NADP+ <=> 3-Oxotetradecanoyl-[acp] + NADPH + H+ (R04566, EC 1.1.1.100). Catalysed by 3-oxoacyl-[acyl-carrier protein] reductase: F6J84_07390, F6J84_09685, F6J84_14080, F6J84_14655.
3-Oxohexadecanoyl-[acp] <=> (3R)-3-Hydroxypalmitoyl-[acyl-carrier protein]. (3R)-3-Hydroxypalmitoyl-[acyl-carrier protein] + NADP+ <=> 3-Oxohexadecanoyl-[acp] + NADPH + H+ (R04543, EC 1.1.1.100). Catalysed by 3-oxoacyl-[acyl-carrier protein] reductase: F6J84_07390, F6J84_09685, F6J84_14080, F6J84_14655.
Acetyl-CoA <=> Malonyl-CoA. ATP + Acetyl-CoA + HCO3- <=> ADP + Orthophosphate + Malonyl-CoA (R00742, EC 6.4.1.2). Catalysed by acetyl-CoA/propionyl-CoA/long-chain acyl-CoA carboxylase, biotin carboxylase, biotin carboxyl carrier protein: F6J84_01630, F6J84_11485.
Hexadecanoic acid => Palmitoyl-CoA. ATP + Hexadecanoic acid + CoA <=> AMP + Palmitoyl-CoA + Diphosphate (R01280, EC 6.2.1.3). Catalysed by long-chain-fatty-acid---CoA ligase: F6J84_06175, F6J84_06955, F6J84_09525, F6J84_14615, F6J84_14725.
3-Oxoacyl-[acyl-carrier protein] <=> (3R)-3-Hydroxyacyl-[acyl-carrier protein]. (3R)-3-Hydroxyacyl-[acyl-carrier protein] + NADP+ <=> 3-Oxoacyl-[acyl-carrier protein] + NADPH + H+ (R02767, EC 1.1.1.100). Catalysed by 3-oxoacyl-[acyl-carrier protein] reductase: F6J84_07390, F6J84_09685, F6J84_14080, F6J84_14655.
3-Oxostearoyl-[acp] <=> (3R)-3-Hydroxyoctadecanoyl-[acyl-carrier protein]. 3-Oxostearoyl-[acp] + NADPH + H+ <=> (3R)-3-Hydroxyoctadecanoyl-[acyl-carrier protein] + NADP+ (R07763, EC 1.1.1.100). Catalysed by 3-oxoacyl-[acyl-carrier protein] reductase: F6J84_07390, F6J84_09685, F6J84_14080, F6J84_14655.
Long-chain fatty acid => Long-chain acyl-CoA. ATP + Long-chain fatty acid + CoA <=> AMP + Diphosphate + Long-chain acyl-CoA (R00390, EC 6.2.1.3). Catalysed by long-chain-fatty-acid---CoA ligase: F6J84_06175, F6J84_06955, F6J84_09525, F6J84_14615, F6J84_14725.

## Other genes on the map
F6J84_08435: acyl carrier protein [K02078]

## Modules complete in this genome
beta-Oxidation, acyl-CoA synthesis (M00086)
